One subsystem of EMBL GEMs Nocardia asteroides NBRC 15531, a genome-scale metabolic model of Nocardia asteroides NBRC 15531: 50 reactions and 36 genes.
The model file names no subsystems; reactions are grouped by the subsystem or pathway that their identifiers have in BiGG, VMH, KEGG or MetaCyc, so a group may be only a fragment of its pathway.

1. Acyl-CoA dehydrogenase (butanoyl-CoA), EC 1.3.99.3
   Butanoyl-CoA + Flavin adenine dinucleotide oxidized ⇌ Crotonoyl-CoA + Flavin adenine dinucleotide reduced  (cytosol)
   Genes: EL493_RS06385 [WP_019044779_1] or EL493_RS10780 [WP_019045625_1] or EL493_RS17620 [WP_019046617_1] or EL493_RS19350 [WP_019046967_1] or EL493_RS22010 [WP_019047498_1] or EL493_RS28345 [WP_019048565_1] or EL493_RS31585 [WP_019049278_1]

2. 3-hydroxyacyl-CoA dehydratase (3-hydroxybutanoyl-CoA), EC 4.2.1.55
   (S)-3-Hydroxybutanoyl-CoA ⇌ Crotonoyl-CoA + H2O  (cytosol)
   Genes: EL493_RS05935 [WP_019044691_1] or WP_019044739.1 or EL493_RS06345 [WP_019044771_1] or EL493_RS07320 [WP_019044958_1] or EL493_RS09000 [WP_019045280_1] or EL493_RS20220 [WP_019047140_1] or EL493_RS25745 [WP_019048046_1] or EL493_RS27605 [WP_019048414_1] or WP_081723250.1

3. Acyl-CoA dehydrogenase (hexanoyl-CoA), EC 1.3.99.3
   Flavin adenine dinucleotide oxidized + Hexanoyl-CoA (n-C6:0CoA) ⇌ Flavin adenine dinucleotide reduced + Trans-Hex-2-enoyl-CoA  (cytosol)
   Genes: EL493_RS06385 [WP_019044779_1] or EL493_RS10780 [WP_019045625_1] or EL493_RS17620 [WP_019046617_1] or EL493_RS19350 [WP_019046967_1] or EL493_RS22010 [WP_019047498_1] or EL493_RS28345 [WP_019048565_1] or EL493_RS31585 [WP_019049278_1]

4. 3-hydroxyacyl-CoA dehydratase (3-hydroxyhexanoyl-CoA), EC 4.2.1.74
   (S)-3-Hydroxyhexanoyl-CoA ⇌ H2O + Trans-Hex-2-enoyl-CoA  (cytosol)
   Genes: EL493_RS05935 [WP_019044691_1] or WP_019044739.1 or EL493_RS06345 [WP_019044771_1] or EL493_RS07320 [WP_019044958_1] or EL493_RS09000 [WP_019045280_1] or EL493_RS20220 [WP_019047140_1] or EL493_RS25745 [WP_019048046_1] or EL493_RS29695 [WP_019048825_1] or WP_081723250.1

5. Acyl-CoA dehydrogenase (octanoyl-CoA), EC 1.3.99.3
   Flavin adenine dinucleotide oxidized + Octanoyl-CoA (n-C8:0CoA) ⇌ Flavin adenine dinucleotide reduced + Trans-Oct-2-enoyl-CoA  (cytosol)
   Genes: EL493_RS06385 [WP_019044779_1] or EL493_RS10780 [WP_019045625_1] or EL493_RS17620 [WP_019046617_1] or EL493_RS19350 [WP_019046967_1] or EL493_RS22010 [WP_019047498_1] or EL493_RS28345 [WP_019048565_1] or EL493_RS31585 [WP_019049278_1]

6. 3-hydroxyacyl-CoA dehydratase (3-hydroxyoctanoyl-CoA), EC 4.2.1.74
   (S)-3-Hydroxyoctanoyl-CoA ⇌ H2O + Trans-Oct-2-enoyl-CoA  (cytosol)
   Genes: EL493_RS05935 [WP_019044691_1] or WP_019044739.1 or EL493_RS06345 [WP_019044771_1] or EL493_RS07320 [WP_019044958_1] or EL493_RS09000 [WP_019045280_1] or EL493_RS20220 [WP_019047140_1] or EL493_RS25745 [WP_019048046_1] or EL493_RS29695 [WP_019048825_1] or WP_081723250.1

7. Acyl-CoA dehydrogenase (dodecanoyl-CoA), EC 1.3.99.3
   Dodecanoyl-CoA (n-C12:0CoA) + Flavin adenine dinucleotide oxidized → Trans-Dodec-2-enoyl-CoA + Flavin adenine dinucleotide reduced  (cytosol)
   Genes: EL493_RS06385 [WP_019044779_1] or EL493_RS10780 [WP_019045625_1] or EL493_RS17620 [WP_019046617_1] or EL493_RS19350 [WP_019046967_1] or EL493_RS22010 [WP_019047498_1] or EL493_RS28345 [WP_019048565_1] or EL493_RS31585 [WP_019049278_1]

8. 3-hydroxyacyl-CoA dehydratase (3-hydroxydodecanoyl-CoA), EC 4.2.1.74
   (S)-3-Hydroxydodecanoyl-CoA ⇌ Trans-Dodec-2-enoyl-CoA + H2O  (cytosol)
   Genes: EL493_RS05935 [WP_019044691_1] or WP_019044739.1 or EL493_RS06345 [WP_019044771_1] or EL493_RS07320 [WP_019044958_1] or EL493_RS09000 [WP_019045280_1] or EL493_RS20220 [WP_019047140_1] or EL493_RS25745 [WP_019048046_1] or WP_081723250.1

9. Acyl-CoA dehydrogenase (tetradecanoyl-CoA), EC 1.3.99.3
   Flavin adenine dinucleotide oxidized + Tetradecanoyl-CoA (n-C14:0CoA) ⇌ Flavin adenine dinucleotide reduced + Trans-Tetradec-2-enoyl-CoA  (cytosol)
   Genes: EL493_RS06385 [WP_019044779_1] or EL493_RS10780 [WP_019045625_1] or EL493_RS17620 [WP_019046617_1] or EL493_RS19350 [WP_019046967_1] or EL493_RS22010 [WP_019047498_1] or EL493_RS28345 [WP_019048565_1] or EL493_RS31585 [WP_019049278_1]

10. 3-cis-2-trans-enoyl-CoA isomerase, EC 5.3.3.8
   Tetradecenoyl-CoA (n-C14:1CoA) ⇌ Trans-Tetradec-2-enoyl-CoA  (cytosol)
   Genes: EL493_RS05935 [WP_019044691_1] or WP_019044739.1 or EL493_RS06345 [WP_019044771_1] or EL493_RS07320 [WP_019044958_1] or EL493_RS09000 [WP_019045280_1] or EL493_RS25745 [WP_019048046_1] or WP_081723250.1

11. 3-hydroxyacyl-CoA dehydratase (3-hydroxytetradecanoyl-CoA), EC 4.2.1.74
   (S)-3-Hydroxytetradecanoyl-CoA ⇌ H2O + Trans-Tetradec-2-enoyl-CoA  (cytosol)
   Genes: EL493_RS05935 [WP_019044691_1] or WP_019044739.1 or EL493_RS06345 [WP_019044771_1] or EL493_RS07320 [WP_019044958_1] or EL493_RS09000 [WP_019045280_1] or EL493_RS20220 [WP_019047140_1] or EL493_RS25745 [WP_019048046_1] or EL493_RS29695 [WP_019048825_1] or WP_081723250.1

12. Acyl-CoA dehydrogenase (octadecanoyl-CoA)
   Flavin adenine dinucleotide oxidized + Stearoyl-CoA (n-C18:0CoA) ⇌ Flavin adenine dinucleotide reduced + Trans-Octadec-2-enoyl-CoA  (cytosol)
   Genes: EL493_RS06385 [WP_019044779_1] or EL493_RS10780 [WP_019045625_1] or EL493_RS17620 [WP_019046617_1] or EL493_RS19350 [WP_019046967_1] or EL493_RS22010 [WP_019047498_1] or EL493_RS28345 [WP_019048565_1] or EL493_RS31585 [WP_019049278_1]

13. 3-cis-2-trans-enoyl-CoA isomerase, EC 5.3.3.8
   Octadecenoyl-CoA (n-C18:1CoA) ⇌ Trans-Octadec-2-enoyl-CoA  (cytosol)
   Genes: EL493_RS05935 [WP_019044691_1] or WP_019044739.1 or EL493_RS06345 [WP_019044771_1] or EL493_RS07320 [WP_019044958_1] or EL493_RS09000 [WP_019045280_1] or EL493_RS25745 [WP_019048046_1] or WP_081723250.1

14. 3-hydroxyacyl-CoA dehydratase (3-hydroxyoctadecanoyl-CoA), EC 4.2.1.134
   (S)-3-Hydroxyoctadecanoyl-CoA ⇌ H2O + Trans-Octadec-2-enoyl-CoA  (cytosol)
   Genes: EL493_RS05935 [WP_019044691_1] or WP_019044739.1 or EL493_RS06345 [WP_019044771_1] or EL493_RS07320 [WP_019044958_1] or EL493_RS09000 [WP_019045280_1] or EL493_RS25745 [WP_019048046_1] or WP_081723250.1

15. 3-cis-2-trans-enoyl-CoA isomerase, EC 5.3.3.8
   Hexadecenoyl-CoA (n-C16:1CoA) ⇌ Trans-Hexadec-2-enoyl-CoA  (cytosol)
   Genes: EL493_RS05935 [WP_019044691_1] or WP_019044739.1 or EL493_RS06345 [WP_019044771_1] or EL493_RS07320 [WP_019044958_1] or EL493_RS09000 [WP_019045280_1] or EL493_RS25745 [WP_019048046_1] or WP_081723250.1

16. Acyl-CoA dehydrogenase (hexadecanoyl-CoA), EC 1.3.99.3
   Flavin adenine dinucleotide oxidized + Palmitoyl-CoA (n-C16:0CoA) ⇌ Flavin adenine dinucleotide reduced + Trans-Hexadec-2-enoyl-CoA  (cytosol)
   Genes: EL493_RS06385 [WP_019044779_1] or EL493_RS10780 [WP_019045625_1] or EL493_RS17620 [WP_019046617_1] or EL493_RS19350 [WP_019046967_1] or EL493_RS22010 [WP_019047498_1] or EL493_RS28345 [WP_019048565_1] or EL493_RS31585 [WP_019049278_1]

17. 3-hydroxyacyl-CoA dehydratase (3-hydroxyhexadecanoyl-CoA), EC 4.2.1.74
   (S)-3-Hydroxyhexadecanoyl-CoA ⇌ H2O + Trans-Hexadec-2-enoyl-CoA  (cytosol)
   Genes: EL493_RS05935 [WP_019044691_1] or WP_019044739.1 or EL493_RS06345 [WP_019044771_1] or EL493_RS07320 [WP_019044958_1] or EL493_RS09000 [WP_019045280_1] or EL493_RS20220 [WP_019047140_1] or EL493_RS25745 [WP_019048046_1] or EL493_RS29695 [WP_019048825_1] or WP_081723250.1

18. Acetyl-CoA C-acetyltransferase, EC 2.3.1.9
   2 Acetyl-CoA ⇌ Acetoacetyl-CoA + Coenzyme A  (cytosol)
   Genes: EL493_RS06290 [WP_019044760_1] or EL493_RS09720 [WP_019045417_1] or EL493_RS21645 [WP_019047426_1] or EL493_RS30705 [WP_019049032_1] or EL493_RS17470 [WP_019049097_1] or EL493_RS02955 [WP_019049964_1] or EL493_RS16135 [WP_019050416_1] or EL493_RS16380 [WP_019050464_1] or WP_030200676.1

19. 3-hydroxyacyl-CoA dehydrogenase (acetoacetyl-CoA), EC 1.1.1.35
   Acetoacetyl-CoA + H+ + Nicotinamide adenine dinucleotide - reduced ⇌ (S)-3-Hydroxybutanoyl-CoA + Nicotinamide adenine dinucleotide  (cytosol)
   Genes: EL493_RS09000 [WP_019045280_1] or EL493_RS25745 [WP_019048046_1]

20. 3-hydroxyacyl-CoA dehydrogenase (acetoacetyl-CoA), EC 1.1.1.35
   (S)-3-Hydroxybutanoyl-CoA + Nicotinamide adenine dinucleotide → Acetoacetyl-CoA + H+ + Nicotinamide adenine dinucleotide - reduced  (cytosol)
   Genes: EL493_RS09000 [WP_019045280_1] or EL493_RS25745 [WP_019048046_1] or EL493_RS16190 [WP_019050427_1]

21. 3-ketoacyl-CoA thiolase, EC 2.3.1.9
   Acetoacetyl-CoA + Coenzyme A → 2 Acetyl-CoA  (cytosol)
   Genes: EL493_RS21645 [WP_019047426_1] or EL493_RS02955 [WP_019049964_1] or EL493_RS16135 [WP_019050416_1] or EL493_RS17570 [WP_022566619_1]

22. Acetyl-CoA C-acyltransferase (butanoyl-CoA) (r), EC 2.3.1.9
   Acetyl-CoA + Butanoyl-CoA ⇌ 3-Oxohexanoyl-CoA + Coenzyme A  (cytosol)
   Genes: EL493_RS21645 [WP_019047426_1] or EL493_RS30705 [WP_019049032_1] or EL493_RS02955 [WP_019049964_1] or EL493_RS16135 [WP_019050416_1] or EL493_RS16380 [WP_019050464_1] or WP_030200676.1

23. 3-hydroxyacyl-CoA dehydrogenase (3-oxohexanoyl-CoA), EC 1.1.1.35
   3-Oxohexanoyl-CoA + H+ + Nicotinamide adenine dinucleotide - reduced ⇌ (S)-3-Hydroxyhexanoyl-CoA + Nicotinamide adenine dinucleotide  (cytosol)
   Genes: EL493_RS09000 [WP_019045280_1] or EL493_RS25745 [WP_019048046_1]

24. 3-hydroxyacyl-CoA dehydrogenase (3-oxohexanoyl-CoA), EC 1.1.1.35
   (S)-3-Hydroxyhexanoyl-CoA + Nicotinamide adenine dinucleotide → 3-Oxohexanoyl-CoA + H+ + Nicotinamide adenine dinucleotide - reduced  (cytosol)
   Genes: EL493_RS09000 [WP_019045280_1] or EL493_RS25745 [WP_019048046_1] or EL493_RS16190 [WP_019050427_1]

25. Acetyl-CoA C-acyltransferase (hexanoyl-CoA) (r), EC 2.3.1.9
   Acetyl-CoA + Hexanoyl-CoA (n-C6:0CoA) ⇌ 3-Oxooctanoyl-CoA + Coenzyme A  (cytosol)
   Genes: EL493_RS21645 [WP_019047426_1] or EL493_RS30705 [WP_019049032_1] or EL493_RS02955 [WP_019049964_1] or EL493_RS16135 [WP_019050416_1] or WP_030200676.1

26. 3-hydroxyacyl-CoA dehydrogenase (3-oxooctanoyl-CoA), EC 1.1.1.35
   3-Oxooctanoyl-CoA + H+ + Nicotinamide adenine dinucleotide - reduced ⇌ (S)-3-Hydroxyoctanoyl-CoA + Nicotinamide adenine dinucleotide  (cytosol)
   Genes: EL493_RS09000 [WP_019045280_1] or EL493_RS25745 [WP_019048046_1]

27. 3-hydroxyacyl-CoA dehydrogenase (3-oxooctanoyl-CoA), EC 1.1.1.35
   (S)-3-Hydroxyoctanoyl-CoA + Nicotinamide adenine dinucleotide → 3-Oxooctanoyl-CoA + H+ + Nicotinamide adenine dinucleotide - reduced  (cytosol)
   Genes: EL493_RS09000 [WP_019045280_1] or EL493_RS25745 [WP_019048046_1] or EL493_RS16190 [WP_019050427_1]

28. Acetyl-CoA C-acyltransferase (octanoyl-CoA) (r), EC 2.3.1.9
   Acetyl-CoA + Octanoyl-CoA (n-C8:0CoA) ⇌ 3-Oxodecanoyl-CoA + Coenzyme A  (cytosol)
   Genes: EL493_RS21645 [WP_019047426_1] or EL493_RS30705 [WP_019049032_1] or EL493_RS02955 [WP_019049964_1] or EL493_RS16135 [WP_019050416_1] or WP_030200676.1

29. 3-hydroxyacyl-CoA dehydrogenase (3-oxodecanoyl-CoA), EC 1.1.1.35
   3-Oxodecanoyl-CoA + H+ + Nicotinamide adenine dinucleotide - reduced ⇌ (S)-3-Hydroxydecanoyl-CoA + Nicotinamide adenine dinucleotide  (cytosol)
   Genes: EL493_RS09000 [WP_019045280_1] or EL493_RS25745 [WP_019048046_1]

30. 3-hydroxyacyl-CoA dehydratase (3-hydroxydecanoyl-CoA), EC 4.2.1.74
   (S)-3-Hydroxydecanoyl-CoA ⇌ Trans-Dec-2-enoyl-CoA + H2O  (cytosol)
   Genes: EL493_RS05935 [WP_019044691_1] or WP_019044739.1 or EL493_RS06345 [WP_019044771_1] or EL493_RS07320 [WP_019044958_1] or EL493_RS09000 [WP_019045280_1] or EL493_RS20220 [WP_019047140_1] or EL493_RS25745 [WP_019048046_1] or EL493_RS29695 [WP_019048825_1] or WP_081723250.1

31. Acyl-CoA dehydrogenase (decanoyl-CoA), EC 1.3.99.3
   Decanoyl-CoA (n-C10:0CoA) + Flavin adenine dinucleotide oxidized ⇌ Trans-Dec-2-enoyl-CoA + Flavin adenine dinucleotide reduced  (cytosol)
   Genes: EL493_RS06385 [WP_019044779_1] or EL493_RS10780 [WP_019045625_1] or EL493_RS17620 [WP_019046617_1] or EL493_RS19350 [WP_019046967_1] or EL493_RS22010 [WP_019047498_1] or EL493_RS28345 [WP_019048565_1] or EL493_RS31585 [WP_019049278_1]

32. 3-hydroxyacyl-CoA dehydrogenase (3-oxodecanoyl-CoA), EC 1.1.1.35
   (S)-3-Hydroxydecanoyl-CoA + Nicotinamide adenine dinucleotide → 3-Oxodecanoyl-CoA + H+ + Nicotinamide adenine dinucleotide - reduced  (cytosol)
   Genes: EL493_RS09000 [WP_019045280_1] or EL493_RS25745 [WP_019048046_1] or EL493_RS16190 [WP_019050427_1]

33. Acetyl-CoA C-acyltransferase (dodecanoyl-CoA) (r), EC 2.3.1.9
   Acetyl-CoA + Dodecanoyl-CoA (n-C12:0CoA) ⇌ 3-Oxotetradecanoyl-CoA + Coenzyme A  (cytosol)
   Genes: EL493_RS21645 [WP_019047426_1] or EL493_RS30705 [WP_019049032_1] or EL493_RS02955 [WP_019049964_1] or EL493_RS16135 [WP_019050416_1] or WP_030200676.1

34. 3-hydroxyacyl-CoA dehydrogenase (3-oxotetradecanoyl-CoA), EC 1.1.1.35
   3-Oxotetradecanoyl-CoA + H+ + Nicotinamide adenine dinucleotide - reduced ⇌ (S)-3-Hydroxytetradecanoyl-CoA + Nicotinamide adenine dinucleotide  (cytosol)
   Genes: EL493_RS09000 [WP_019045280_1] or EL493_RS25745 [WP_019048046_1]

35. 3-hydroxyacyl-CoA dehydrogenase (3-oxotetradecanoyl-CoA), EC 1.1.1.35
   (S)-3-Hydroxytetradecanoyl-CoA + Nicotinamide adenine dinucleotide → 3-Oxotetradecanoyl-CoA + H+ + Nicotinamide adenine dinucleotide - reduced  (cytosol)
   Genes: EL493_RS09000 [WP_019045280_1] or EL493_RS25745 [WP_019048046_1] or EL493_RS16190 [WP_019050427_1]

36. Acetyl-CoA C-acyltransferase (tetradecanoyl-CoA) (r), EC 2.3.1.9
   Acetyl-CoA + Tetradecanoyl-CoA (n-C14:0CoA) ⇌ 3-Oxohexadecanoyl-CoA + Coenzyme A  (cytosol)
   Genes: EL493_RS21645 [WP_019047426_1] or EL493_RS30705 [WP_019049032_1] or EL493_RS02955 [WP_019049964_1] or EL493_RS16135 [WP_019050416_1] or WP_030200676.1

37. 3-hydroxyacyl-CoA dehydrogenase (3-oxohexadecanoyl-CoA), EC 1.1.1.35
   3-Oxohexadecanoyl-CoA + H+ + Nicotinamide adenine dinucleotide - reduced ⇌ (S)-3-Hydroxyhexadecanoyl-CoA + Nicotinamide adenine dinucleotide  (cytosol)
   Genes: EL493_RS09000 [WP_019045280_1] or EL493_RS25745 [WP_019048046_1]

38. 3-hydroxyacyl-CoA dehydrogenase (3-oxohexadecanoyl-CoA), EC 1.1.1.35
   (S)-3-Hydroxyhexadecanoyl-CoA + Nicotinamide adenine dinucleotide → 3-Oxohexadecanoyl-CoA + H+ + Nicotinamide adenine dinucleotide - reduced  (cytosol)
   Genes: EL493_RS09000 [WP_019045280_1] or EL493_RS25745 [WP_019048046_1] or EL493_RS16190 [WP_019050427_1]

39. Acetyl-CoA acyltransferase (hexadecanoyl-CoA), (r)
   3-Oxooctadecanoyl-CoA + Coenzyme A ⇌ Acetyl-CoA + Palmitoyl-CoA (n-C16:0CoA)  (cytosol)
   Genes: EL493_RS21645 [WP_019047426_1] or EL493_RS02955 [WP_019049964_1] or EL493_RS16135 [WP_019050416_1] or EL493_RS17570 [WP_022566619_1] or WP_030200676.1

40. Acetyl-CoA carboxylase, EC 6.4.1.2
   Acetyl-CoA + ATP + Bicarbonate → ADP + H+ + Malonyl-CoA + Phosphate  (cytosol)
   Genes: (EL493_RS07305 [WP_019044955_1] and EL493_RS09135 [WP_019045306_1]) or (EL493_RS22835 [WP_019047661_1] and accD [WP_019047663_1] and WP_081723183.1)

41. Malonyl-CoA-ACP transacylase, EC 2.3.1.86
   Acyl carrier protein + Malonyl-CoA ⇌ Coenzyme A + Malonyl-[acyl-carrier protein]  (cytosol)
   Genes: EL493_RS12730 [WP_022567259_1]

42. Beta-ketoacyl-ACP synthase, EC 2.3.1.86
   Acetyl-ACP + H+ + Malonyl-[acyl-carrier protein] → Acyl carrier protein + Acetoacetyl-ACP + CO2  (cytosol)
   Genes: WP_019048728.1 or EL493_RS02785 [WP_022566710_1]

43. Acetyl-CoA ACP transacylase, EC 2.3.1.86
   Acyl carrier protein + Acetyl-CoA ⇌ Acetyl-ACP + Coenzyme A  (cytosol)
   Genes: WP_019048728.1 or EL493_RS02785 [WP_022566710_1]

44. Beta-ketoacyl-ACP synthase (2), EC 2.3.1.180
   Acetyl-CoA + H+ + Malonyl-[acyl-carrier protein] → Acetoacetyl-ACP + CO2 + Coenzyme A  (cytosol)
   Genes: WP_019048728.1 or EL493_RS02785 [WP_022566710_1]

45. Malonyl-ACP decarboxylase, EC 4.1.1.87
   H+ + Malonyl-[acyl-carrier protein] → Acetyl-ACP + CO2  (cytosol)
   Genes: WP_019048728.1 or EL493_RS02785 [WP_022566710_1]

46. Acetyl-CoA C-acyltransferase (decanoyl-CoA) (r), EC 2.3.1.9
   3-Oxododecanoyl-CoA + Coenzyme A → Acetyl-CoA + Decanoyl-CoA (n-C10:0CoA)  (cytosol)
   Genes: EL493_RS21645 [WP_019047426_1] or EL493_RS30705 [WP_019049032_1] or EL493_RS02955 [WP_019049964_1] or EL493_RS16135 [WP_019050416_1] or WP_030200676.1

47. 3-hydroxyacyl-CoA dehydrogenase (3-oxododecanoyl-CoA), EC 1.1.1.35
   3-Oxododecanoyl-CoA + H+ + Nicotinamide adenine dinucleotide - reduced ⇌ (S)-3-Hydroxydodecanoyl-CoA + Nicotinamide adenine dinucleotide  (cytosol)
   Genes: EL493_RS09000 [WP_019045280_1] or EL493_RS25745 [WP_019048046_1]

48. 3-hydroxyacyl-CoA dehydrogenase (3-oxododecanoyl-CoA), EC 1.1.1.35
   (S)-3-Hydroxydodecanoyl-CoA + Nicotinamide adenine dinucleotide → 3-Oxododecanoyl-CoA + H+ + Nicotinamide adenine dinucleotide - reduced  (cytosol)
   Genes: EL493_RS09000 [WP_019045280_1] or EL493_RS25745 [WP_019048046_1] or EL493_RS16190 [WP_019050427_1]

49. 3-hydroxyacyl-CoA dehydrogenase (3-oxooctadecanoyl-CoA), peroxisomal, EC 1.1.1.35
   3-Oxooctadecanoyl-CoA + H+ + Nicotinamide adenine dinucleotide - reduced ⇌ (S)-3-Hydroxyoctadecanoyl-CoA + Nicotinamide adenine dinucleotide  (cytosol)
   Genes: EL493_RS09000 [WP_019045280_1] or EL493_RS25745 [WP_019048046_1]

50. 3-hydroxyacyl-CoA dehydrogenase (3-oxooctadecanoyl-CoA), EC 1.1.1.35
   (S)-3-Hydroxyoctadecanoyl-CoA + Nicotinamide adenine dinucleotide → 3-Oxooctadecanoyl-CoA + H+ + Nicotinamide adenine dinucleotide - reduced  (cytosol)
   Genes: EL493_RS09000 [WP_019045280_1] or EL493_RS25745 [WP_019048046_1]

Genes: EL493_RS06290, EL493_RS09720, EL493_RS21645, EL493_RS30705, EL493_RS17470, EL493_RS02955, EL493_RS16135, EL493_RS16380, WP_030200676.1, EL493_RS17570, EL493_RS07305, EL493_RS09135, EL493_RS22835, accD, WP_081723183.1, EL493_RS06385, EL493_RS10780, EL493_RS17620, EL493_RS19350, EL493_RS22010, EL493_RS28345, EL493_RS31585, WP_019048728.1, EL493_RS02785, EL493_RS05935, WP_019044739.1, EL493_RS06345, EL493_RS07320, EL493_RS09000, EL493_RS25745, WP_081723250.1, EL493_RS20220, EL493_RS27605, EL493_RS29695, EL493_RS16190, EL493_RS12730

Subsystem: Membrane Lipid Metabolism